Pathway: MAPK signaling pathway - fly - Calliphora vicina (urban bluebottle blowfly)
KEGG pathway cvj04013
Organism: Calliphora vicina (urban bluebottle blowfly) (Eukaryotes > Animals > Insects > Diptera)
The steps and any description are KEGG's general ones. This genome's genes are matched to them by orthology.
Only part of this genome's gene assignments is listed here.
Class: Environmental Information Processing > Signal transduction

The mitogen-activated protein kinase (MAPK) signaling cascades that are highly conserved from yeast to mammals use protein phosphorylation to convey signals intracellularly, and play a crucial role in mitosis, apoptosis, motility and metabolism. In fruit fly, three major classes of MAPK pathways have been distinguished with little or no redundancy, including extracellular signal-regulated kinase (ERK) / Rolled, c-Jun N-terminal kinase (JNK) / Bsk, and p38 kinase. Signals from growth factors or mitogens are dominantly transduced by the ERK pathway, whereas the JNK and p38 pathways are activated mostly by environmental stresses. The MAPK signaling cascades are typically linked to regulation of gene expression, because transcription factors are often the targets of regulatory phosphorylation events.

[Interactions and regulation (reference wiring, genes placed by orthology)]
fs(1)M3 activates 135951502 [TRK].
fs(1)N activates 135951502 [TRK].
tsl activates 135951502 [TRK].
aos inhibits spi.
spi activates Egfr.
Egfr activates Shc and dos.
Shc activates Sos.
Sos activates Ras85D.
Ras85D activates Raf.
Raf binds 14-3-3zeta.
Raf phosphorylates Dsor1.
Dsor1 phosphorylates rl.
rl inhibits gro and aop by phosphorylation.
rl phosphorylates 135963994 [ETS1].
135963994 [ETS1] induces expression of pros.
gro represses expression of tll and hkb.
aop represses expression of pros and lz.
lz induces expression of pros.
vn activates Egfr.
grk activates Egfr.
kek1 inhibits Egfr.
vap inhibits Ras85D.
135953188 [KRN] activates Egfr.
boss inhibits sev.
sev activates drk, dos and csw.
drk activates dos and Sos.
csw activates drk and dos.
sty inhibits drk.
sty activates RasGAP1.
RasGAP1 inhibits Ras85D.
mts dephosphorylates ksr and Raf.
ksr binds 14-3-3zeta.
cnk activates Raf.
cnk binds ave.
PTP-ER inhibits rl by dephosphorylation.
msk activates rl.
135950677 [XPO1] inhibits aop.
135953176 [SIAH1] binds ebi.
135953176 [SIAH1] activates eff.
eff inhibits ttk by ubiquitination.
ttk represses expression of lz.
Src64B phosphorylates Dok.
Dok activates Shark.
Btk29A phosphorylates Dok.
peb inhibits the complex of Jra + kay.
The complex of Jra + kay induces expression of dpp, chic, puc and hid.
puc inhibits bsk/135953745 [JNK] by dephosphorylation.
bsk/135953745 [JNK] phosphorylates Jra.
bsk/135953745 [JNK] inhibits aop by phosphorylation.
aop represses expression of dpp, chic, puc and hid.
Jra binds kay.
raw inhibits the complex of Jra + kay.
egr activates wgn.
wgn activates Traf6.
Traf6 binds Tak1.
Tak1 phosphorylates 135959214 [MAP2K7] and Mkk4.
Mkk4 phosphorylates bsk/135953745 [JNK].
135959214 [MAP2K7] phosphorylates bsk/135953745 [JNK].
RhoL group (RhoL, Rac1, Rac2, Mtl) activates slpr.
slpr phosphorylates 135959214 [MAP2K7].
alph inhibits slpr and Tak1 by dephosphorylation.
Cka binds bsk/135953745 [JNK], 135959214 [MAP2K7], Jra and kay.
CYLD activates Traf6.
Mekk1 phosphorylates lic.
lic phosphorylates p38b/p38a.
p38b/p38a acts indirectly on grk.
p38b/p38a phosphorylates Mef2.
p38b/p38a indirectly induces expression of bi.
Mef2 induces expression of Sod2.
Ask1 phosphorylates lic.
Tak1 phosphorylates lic.
slpr phosphorylates lic.
dpp activates tkv.
tkv acts indirectly on p38b/p38a.

[Genes]
aos (135954585): protein giant-lens (argos) [K02104]
grk (135951406): protein gruken [K02447]
135963994: C-ets-1 [K02678]
Sos (135952278): son of sevenless [K03099]
Traf6 (135957820): TNF receptor-associated factor 6 [K03175; EC 2.3.2.27]
aop (135949857): ETS translocation variant 6/7 [K03211]
vap (135957503): Ras GTPase-activating protein 1 [K04352]
Egfr (135961949): epidermal growth factor receptor [K04361; EC 2.7.10.1]
drk (135962537): growth factor receptor-bound protein 2 [K04364]
Raf (135957282): B-Raf proto-oncogene serine/threonine-protein kinase [K04365; EC 2.7.11.1]
Dsor1 (135956615): mitogen-activated protein kinase kinase 1 [K04368; EC 2.7.12.2]
rl (135950019): mitogen-activated protein kinase 1/3 [K04371; EC 2.7.11.24]
mts (135952240): serine/threonine-protein phosphatase 2A catalytic subunit [K04382; EC 3.1.3.16]
RhoL (135948804): Ras-related C3 botulinum toxin substrate 1 [K04392]
Rac1 (135953219): Ras-related C3 botulinum toxin substrate 1 [K04392]
Rac2 (135954488): Ras-related C3 botulinum toxin substrate 1 [K04392]
Mtl (135963853): Ras-related C3 botulinum toxin substrate 1 [K04392]
slpr (135956370): mitogen-activated protein kinase kinase kinase 9 [K04417; EC 2.7.11.25]
Ask1 (135949464): mitogen-activated protein kinase kinase kinase 5 [K04426; EC 2.7.11.25]
Tak1 (135957164): mitogen-activated protein kinase kinase kinase 7 [K04427; EC 2.7.11.25]
Mekk1 (135963680): mitogen-activated protein kinase kinase kinase 4 [K04428; EC 2.7.11.25]
Mkk4 (135949136): mitogen-activated protein kinase kinase 4 [K04430; EC 2.7.12.2]
135959214: mitogen-activated protein kinase kinase 7 [K04431; EC 2.7.12.2]
lic (135957415): mitogen-activated protein kinase kinase 3 [K04432; EC 2.7.12.2]
bsk (135950151): mitogen-activated protein kinase 8/9/10 (c-Jun N-terminal kinase) [K04440; EC 2.7.11.24]
135953745: mitogen-activated protein kinase 8/9/10 (c-Jun N-terminal kinase) [K04440; EC 2.7.11.24]
p38b (135950936): p38 MAP kinase [K04441; EC 2.7.11.24]
p38a (135963449): p38 MAP kinase [K04441; EC 2.7.11.24]
Jra (135960822): transcription factor AP-1 [K04448]
alph (135948704): protein phosphatase 1B [K04461; EC 3.1.3.16]
gro (135949163): groucho [K04497]
135953176: E3 ubiquitin-protein ligase SIAH1 [K04506; EC 2.3.2.27]
ebi (135950187): transducin (beta)-like 1 [K04508]
Sod2 (135961051): superoxide dismutase, Fe-Mn family [K04564; EC 1.15.1.1]
boss (135956853): bride of sevenless protein [K04623]
dpp (135951052): bone morphogenetic protein 4 [K04662]
sev (135957356): proto-oncogene tyrosine-protein kinase ROS [K05088; EC 2.7.10.1]
Src64B (135953233): tyrosine-protein kinase Src [K05704; EC 2.7.10.2]
chic (135952355): profilin [K05759]
Shc (135953182): SHC-transforming protein 1 [K06279]
eff (135963303): ubiquitin-conjugating enzyme E2 D [K06689; EC 2.3.2.23]
csw (135956244): tyrosine-protein phosphatase non-receptor type 11 [K07293; EC 3.1.3.48]
Btk29A (135951089): tyrosine-protein kinase Tec [K07364; EC 2.7.10.2]
Ras85D (135949221): GTPase KRas [K07827]
tll (135949602): nuclear receptor subfamily 2 group E member 1 [K08545]
CYLD (135952630): ubiquitin carboxyl-terminal hydrolase CYLD [K08601; EC 3.4.19.12]
kay (135964017): fos-like antigen, invertebrate [K09031]
ttk (135961299): tramtrack [K09237]
Mef2 (135961757): MADS-box transcription enhancer factor 2A [K09260]
bi (135957090): T-box protein 2 [K10176]
tsl (135948792): torso-like protein [K12377]
hkb (135959904): huckebein [K12379]
RasGAP1 (135954432): Ras GTPase-activating protein 3 [K12380]
Duox (135950084): dual oxidase [K13411; EC 1.6.3.1, 1.11.1.-]
tkv (135950020): bone morphogenetic protein receptor type-1B [K13578; EC 2.7.11.30]
135950677: exportin-1 [K14290]
14-3-3zeta (135961788): 14-3-3 protein beta/theta/zeta [K16197]
egr (135961015): eiger [K16678]
wgn (135958190): wengen [K16679]
vn (135953202): protein vein [K16690]
135953188: keren [K16691]
sty (135953618): protein sprouty homolog 2 [K17383]
Shark (135962444): tyrosine-protein kinase shark [K17512; EC 2.7.10.2]
cnk (135962270): connector enhancer of kinase suppressor of Ras 2 [K17536]
Cka (135951575): striatin 1/3/4 [K17608]
ksr (135949539): kinase suppressor of Ras 2 [K18529; EC 2.7.11.1]
hid (135954714): cell death protein hid [K20016]
peb (135956925): ras-responsive element-binding protein 1 [K20210]
pros (135957368): prospero homeobox 1 [K20211]
lz (135957942): RUNX transcription factor Lozenge [K20214]
puc (135964263): dual specificity protein phosphatase 10 [K20216; EC 3.1.3.16, 3.1.3.48]
PTP-ER (135961705): tyrosine-protein phosphatase ERK [K20220; EC 3.1.3.48]
msk (135954572): importin-7 [K20223]
135951502: protein trunk [K20226]
fs(1)M3 (135950498): female sterile (1) M3, polehole [K20227]
fs(1)N (135958753): female sterile (1) Nasrat [K20228]
spi (135951689): protein spitz [K20229]
kek1 (135951948): kekkon-1 [K20230]
dos (135953726): protein daughter of sevenless [K20231]
Dok (135958035): docking protein 2 [K20234]
raw (135952319): raw [K20235]
ave (135959651): sterile alpha motif domain-containing protein 10/12 [K28209]
